Solute transport > carrier-mediated transport > DMT superfamily > NST-TPT group > nucleotide sugar transporter (ROCK)
Trifolium pratense, MapMan bin assignment (PLAZA 5.0)

Identifier: 24.2.1.1.9
Parent bin: Solute transport > carrier-mediated transport > DMT superfamily > NST-TPT group

Genes assigned to this bin (1):
- TPR.G6228
